Pathway: Fructose and mannose metabolism - Halopseudomonas phragmitis
KEGG pathway ppha00051
Organism: Halopseudomonas phragmitis (Prokaryotes > Bacteria > other Gammaproteobacteria > Halopseudomonas)
Genes are placed on KEGG's reference pathway by orthology. The organism may not use every step.
Only part of this genome's gene assignments is listed here.
Class: Metabolism > Carbohydrate metabolism

[Reactions]
D-Mannose 6-phosphate <=> D-Mannose 1-phosphate (R01818, EC 5.4.2.8). Catalysed by phosphomannomutase / phosphoglucomutase: BVH74_05315.
D-Fructose 6-phosphate => D-Fructose 1,6-bisphosphate. ATP + D-Fructose 6-phosphate <=> ADP + D-Fructose 1,6-bisphosphate (R00756, EC 2.7.1.11). Catalysed by ATP-dependent phosphofructokinase / diphosphate-dependent phosphofructokinase: BVH74_09090.
D-Fructose 6-phosphate <=> D-Fructose 1,6-bisphosphate. Diphosphate + D-Fructose 6-phosphate <=> Orthophosphate + D-Fructose 1,6-bisphosphate (R00764, EC 2.7.1.90). Catalysed by ATP-dependent phosphofructokinase / diphosphate-dependent phosphofructokinase: BVH74_09090.
D-Glyceraldehyde 3-phosphate <=> Glycerone phosphate (R01015, EC 5.3.1.1). Catalysed by triosephosphate isomerase (TIM): BVH74_02110.

[Modules complete in this genome]
GDP-Man biosynthesis, Fru-6P => GDP-Man (M01000)
